Carbohydrate-active enzymes of one genome, by CAZy family (locus or protein name [GenBank protein]).
Glycoside Hydrolases (GH) in 12 proteins; GlycosylTransferases (GT) in 32 proteins; Carbohydrate Esterases (CE) in 1 proteins; Carbohydrate-Binding Modules (CBM) in 5 proteins

GH3 (1): CYCME_1748 [AGS40066.1]
GH23 (2): CYCME_1091 [AGS39422.1]; CYCME_1978 [AGS40292.1]
GH23+CBM50+CBM50 (1): CYCME_2436 [AGS40741.1]
GH23+CBM50+CBM50+CBM50 (1): CYCME_1654 [AGS39977.1]
GH73 (1): CYCME_1061 [AGS39392.1]
GH103 (1): CYCME_0706 [AGS39047.1]
GH148 (1): CYCME_1462 [AGS39790.1]
GHnc (4): CYCME_2437 [AGS40742.1]; CYCME_3018 [AGS40894.1]; CYCME_0705 [AGS39046.1]; CYCME_1103 [AGS39434.1]
GT2 (12): CYCME_1591 [AGS39916.1]; CYCME_0459 [AGS38800.1]; CYCME_1412 [AGS39740.1]; CYCME_1415 [AGS39743.1]; CYCME_1447 [AGS39775.1]; CYCME_2252 [AGS40564.1]; CYCME_2255 [AGS40567.1]; CYCME_0452 [AGS38793.1]; CYCME_1418 [AGS39746.1]; CYCME_1425 (fragment) [AGS39753.1]; CYCME_1459 [AGS39787.1]; CYCME_2264 [AGS40576.1]
GT4 (9): CYCME_0686 [AGS39027.1]; CYCME_2253 [AGS40565.1]; CYCME_0234 [AGS38576.1]; CYCME_0681 [AGS39022.1]; CYCME_1411 [AGS39739.1]; CYCME_1458 [AGS39786.1]; CYCME_2258 [AGS40570.1]; CYCME_1450 [AGS39778.1]; CYCME_1451 [AGS39779.1]
GT9 (2): CYCME_0677 [AGS39018.1]; CYCME_0678 (fragment) [AGS39019.1]
GT19 (1): CYCME_1575 (fragment) [AGS39900.1]
GT26 (1): CYCME_1409 [AGS39737.1]
GT28 (1): CYCME_2283 [AGS40595.1]
GT30 (1): CYCME_0182 [AGS38524.1]
GT51 (2): CYCME_1861 [AGS40176.1]; CYCME_0054 [AGS38398.1]
GT119 (2): CYCME_2284 [AGS40596.1]; CYCME_0707 [AGS39048.1]
GTnc (1): CYCME_0387 [AGS38729.1]
CE11 (1): CYCME_2276 [AGS40588.1]
CBM50 (3): CYCME_1559 [AGS39884.1]; CYCME_0904 [AGS39237.1]; CYCME_0321 [AGS38663.1]

The entry described above is Cycloclasticus zancles 78-ME.